Organism: Pseudomonas jessenii. Proteins placed by automatic annotation (unreviewed entries).

Sub-pathway: S-adenosylmethioninamine from S-adenosyl-L-methionine
Step 1 of 1: adenosylmethionine decarboxylase (EC 4.1.1.50). Genes: speD (SAMN04490187_0363, A0A231GAL0), speD (FHG55_26835, A0A5C4KPL4)
  S-adenosyl-L-methionine + H(+) = S-adenosyl 3-(methylsulfanyl)propylamine + CO2 [RHEA:15981]

Pathway: S-adenosylmethioninamine biosynthesis (amine and polyamine biosynthesis) in Pseudomonas jessenii.
